L-homocysteine biosynthesis in Eolophus roseicapilla

Class: Amino-acid biosynthesis. Proteins placed by automatic annotation (unreviewed entries).

Sub-pathway: L-homocysteine from S-adenosyl-L-homocysteine
Step 1 of 1: adenosylhomocysteinase (EC 3.13.2.1). Genes: Ahcyl1 (EOLROS_R07709, A0A851XSP3), Ahcyl2 (EOLROS_R06978, A0A851Y6X3), Ahcya (EOLROS_R09794, A0A851YEL5)
  S-adenosyl-L-homocysteine + H2O = L-homocysteine + adenosine [RHEA:21708]
